Protein biosynthesis > organelle machinery > mitochondrial ribosome biogenesis > large ribosomal subunit proteome
Chenopodium quinoa, MapMan bin assignment (MapMan store resource 546)

Identifier: 17.6.1.2
Parent bin: Protein biosynthesis > organelle machinery > mitochondrial ribosome biogenesis
Child terms with annotated genes: Protein biosynthesis > organelle machinery > mitochondrial ribosome biogenesis > large ribosomal subunit proteome > component uL1m (2); Protein biosynthesis > organelle machinery > mitochondrial ribosome biogenesis > large ribosomal subunit proteome > component bL12m (6); Protein biosynthesis > organelle machinery > mitochondrial ribosome biogenesis > large ribosomal subunit proteome > component uL13m (2); Protein biosynthesis > organelle machinery > mitochondrial ribosome biogenesis > large ribosomal subunit proteome > component uL14m (2); Protein biosynthesis > organelle machinery > mitochondrial ribosome biogenesis > large ribosomal subunit proteome > component uL15m (2); Protein biosynthesis > organelle machinery > mitochondrial ribosome biogenesis > large ribosomal subunit proteome > component uL17m (2); Protein biosynthesis > organelle machinery > mitochondrial ribosome biogenesis > large ribosomal subunit proteome > component uL18m (3); Protein biosynthesis > organelle machinery > mitochondrial ribosome biogenesis > large ribosomal subunit proteome > component bL19m (4); Protein biosynthesis > organelle machinery > mitochondrial ribosome biogenesis > large ribosomal subunit proteome > component bL20m (2); Protein biosynthesis > organelle machinery > mitochondrial ribosome biogenesis > large ribosomal subunit proteome > component bL21m (1); Protein biosynthesis > organelle machinery > mitochondrial ribosome biogenesis > large ribosomal subunit proteome > component bL22m (2); Protein biosynthesis > organelle machinery > mitochondrial ribosome biogenesis > large ribosomal subunit proteome > component uL23m (2); Protein biosynthesis > organelle machinery > mitochondrial ribosome biogenesis > large ribosomal subunit proteome > component uL24m (2); Protein biosynthesis > organelle machinery > mitochondrial ribosome biogenesis > large ribosomal subunit proteome > component bL25m (5); Protein biosynthesis > organelle machinery > mitochondrial ribosome biogenesis > large ribosomal subunit proteome > component bL27m (2); Protein biosynthesis > organelle machinery > mitochondrial ribosome biogenesis > large ribosomal subunit proteome > component bL28m (2); Protein biosynthesis > organelle machinery > mitochondrial ribosome biogenesis > large ribosomal subunit proteome > component uL29m (2); Protein biosynthesis > organelle machinery > mitochondrial ribosome biogenesis > large ribosomal subunit proteome > component uL30m (2); Protein biosynthesis > organelle machinery > mitochondrial ribosome biogenesis > large ribosomal subunit proteome > component bL31m (4); Protein biosynthesis > organelle machinery > mitochondrial ribosome biogenesis > large ribosomal subunit proteome > component bL33m (2); Protein biosynthesis > organelle machinery > mitochondrial ribosome biogenesis > large ribosomal subunit proteome > component uL3m (2); Protein biosynthesis > organelle machinery > mitochondrial ribosome biogenesis > large ribosomal subunit proteome > component bL36m (2); Protein biosynthesis > organelle machinery > mitochondrial ribosome biogenesis > large ribosomal subunit proteome > component mL40 (2); Protein biosynthesis > organelle machinery > mitochondrial ribosome biogenesis > large ribosomal subunit proteome > component mL41 (4); Protein biosynthesis > organelle machinery > mitochondrial ribosome biogenesis > large ribosomal subunit proteome > component mL43 (2); Protein biosynthesis > organelle machinery > mitochondrial ribosome biogenesis > large ribosomal subunit proteome > component mL46 (2); Protein biosynthesis > organelle machinery > mitochondrial ribosome biogenesis > large ribosomal subunit proteome > component mL53 (2); Protein biosynthesis > organelle machinery > mitochondrial ribosome biogenesis > large ribosomal subunit proteome > component mL54 (2); Protein biosynthesis > organelle machinery > mitochondrial ribosome biogenesis > large ribosomal subunit proteome > component mL101 (2); Protein biosynthesis > organelle machinery > mitochondrial ribosome biogenesis > large ribosomal subunit proteome > component mL102 (2); Protein biosynthesis > organelle machinery > mitochondrial ribosome biogenesis > large ribosomal subunit proteome > component mL103 (2); Protein biosynthesis > organelle machinery > mitochondrial ribosome biogenesis > large ribosomal subunit proteome > component uL4m (2); Protein biosynthesis > organelle machinery > mitochondrial ribosome biogenesis > large ribosomal subunit proteome > component mL104 (6); Protein biosynthesis > organelle machinery > mitochondrial ribosome biogenesis > large ribosomal subunit proteome > component mL105 (2); Protein biosynthesis > organelle machinery > mitochondrial ribosome biogenesis > large ribosomal subunit proteome > component mL106 (2); Protein biosynthesis > organelle machinery > mitochondrial ribosome biogenesis > large ribosomal subunit proteome > component uL5m (2); Protein biosynthesis > organelle machinery > mitochondrial ribosome biogenesis > large ribosomal subunit proteome > component uL6m (3); Protein biosynthesis > organelle machinery > mitochondrial ribosome biogenesis > large ribosomal subunit proteome > component bL9m (2); Protein biosynthesis > organelle machinery > mitochondrial ribosome biogenesis > large ribosomal subunit proteome > component uL10m or uL10c (5); Protein biosynthesis > organelle machinery > mitochondrial ribosome biogenesis > large ribosomal subunit proteome > component uL11m (2)

Protein biosynthesis > organelle machinery > mitochondrial ribosome biogenesis > large ribosomal subunit proteome > component uL1m (2):
- aur62033012-ra
- aur62034062-ra

Protein biosynthesis > organelle machinery > mitochondrial ribosome biogenesis > large ribosomal subunit proteome > component bL12m (6):
- aur62001367-ra
- aur62004556-ra
- aur62008204-ra
- aur62022672-ra
- aur62025583-ra
- aur62030957-ra

Protein biosynthesis > organelle machinery > mitochondrial ribosome biogenesis > large ribosomal subunit proteome > component uL13m (2):
- aur62034098-ra
- aur62029058-ra

Protein biosynthesis > organelle machinery > mitochondrial ribosome biogenesis > large ribosomal subunit proteome > component uL14m (2):
- aur62008996-ra
- aur62023305-ra

Protein biosynthesis > organelle machinery > mitochondrial ribosome biogenesis > large ribosomal subunit proteome > component uL15m (2):
aur62042368-ra aur62037110-ra

Protein biosynthesis > organelle machinery > mitochondrial ribosome biogenesis > large ribosomal subunit proteome > component uL17m (2):
- aur62010099-ra
- aur62013095-ra

Protein biosynthesis > organelle machinery > mitochondrial ribosome biogenesis > large ribosomal subunit proteome > component uL18m (3):
- aur62000751-ra
- aur62005217-ra
- aur62039989-ra

Protein biosynthesis > organelle machinery > mitochondrial ribosome biogenesis > large ribosomal subunit proteome > component bL19m (4):
aur62004210-ra, aur62008066-ra, aur62013638-ra, aur62028643-ra

Protein biosynthesis > organelle machinery > mitochondrial ribosome biogenesis > large ribosomal subunit proteome > component bL20m (2):
- aur62000936-ra
- aur62005032-ra

Protein biosynthesis > organelle machinery > mitochondrial ribosome biogenesis > large ribosomal subunit proteome > component bL21m (1):
aur62039224-ra

Protein biosynthesis > organelle machinery > mitochondrial ribosome biogenesis > large ribosomal subunit proteome > component bL22m (2):
- aur62017549-ra
- aur62015091-ra

Protein biosynthesis > organelle machinery > mitochondrial ribosome biogenesis > large ribosomal subunit proteome > component uL23m (2):
aur62002008-ra, aur62003794-ra

Protein biosynthesis > organelle machinery > mitochondrial ribosome biogenesis > large ribosomal subunit proteome > component uL24m (2):
aur62038661-ra, aur62018176-ra

Protein biosynthesis > organelle machinery > mitochondrial ribosome biogenesis > large ribosomal subunit proteome > component bL25m (5):
- aur62019768-ra
- aur62010767-ra
- aur62021509-ra
- aur62001961-ra
- aur62003845-ra

Protein biosynthesis > organelle machinery > mitochondrial ribosome biogenesis > large ribosomal subunit proteome > component bL27m (2):
- aur62007155-ra
- aur62018856-ra

Protein biosynthesis > organelle machinery > mitochondrial ribosome biogenesis > large ribosomal subunit proteome > component bL28m (2):
aur62027460-ra, aur62027459-ra

Protein biosynthesis > organelle machinery > mitochondrial ribosome biogenesis > large ribosomal subunit proteome > component uL29m (2):
- aur62008830-ra
- aur62025410-ra

Protein biosynthesis > organelle machinery > mitochondrial ribosome biogenesis > large ribosomal subunit proteome > component uL30m (2):
- aur62030497-ra
- aur62030797-ra

Protein biosynthesis > organelle machinery > mitochondrial ribosome biogenesis > large ribosomal subunit proteome > component bL31m (4):
- aur62005687-ra
- aur62008759-ra
- aur62025479-ra
- aur62028871-ra

Protein biosynthesis > organelle machinery > mitochondrial ribosome biogenesis > large ribosomal subunit proteome > component bL33m (2):
aur62013383-ra, aur62042176-ra

Protein biosynthesis > organelle machinery > mitochondrial ribosome biogenesis > large ribosomal subunit proteome > component uL3m (2):
aur62007379-ra, aur62018609-ra

Protein biosynthesis > organelle machinery > mitochondrial ribosome biogenesis > large ribosomal subunit proteome > component bL36m (2):
- aur62013349-ra
- aur62011139-ra

Protein biosynthesis > organelle machinery > mitochondrial ribosome biogenesis > large ribosomal subunit proteome > component mL40 (2):
aur62023510-ra, aur62004438-ra

Protein biosynthesis > organelle machinery > mitochondrial ribosome biogenesis > large ribosomal subunit proteome > component mL41 (4):
- aur62041013-ra
- aur62004912-ra
- aur62043370-ra
- aur62011808-ra

Protein biosynthesis > organelle machinery > mitochondrial ribosome biogenesis > large ribosomal subunit proteome > component mL43 (2):
aur62002389-ra, aur62023799-ra

Protein biosynthesis > organelle machinery > mitochondrial ribosome biogenesis > large ribosomal subunit proteome > component mL46 (2):
aur62003587-ra, aur62017900-ra

Protein biosynthesis > organelle machinery > mitochondrial ribosome biogenesis > large ribosomal subunit proteome > component mL53 (2):
aur62035436-ra aur62035723-ra

Protein biosynthesis > organelle machinery > mitochondrial ribosome biogenesis > large ribosomal subunit proteome > component mL54 (2):
- aur62013851-ra
- aur62036750-ra

Protein biosynthesis > organelle machinery > mitochondrial ribosome biogenesis > large ribosomal subunit proteome > component mL101 (2):
- aur62005434-ra
- aur62024303-ra

Protein biosynthesis > organelle machinery > mitochondrial ribosome biogenesis > large ribosomal subunit proteome > component mL102 (2):
aur62029073-ra, aur62031649-ra

Protein biosynthesis > organelle machinery > mitochondrial ribosome biogenesis > large ribosomal subunit proteome > component mL103 (2):
- aur62007998-ra
- aur62003179-ra

Protein biosynthesis > organelle machinery > mitochondrial ribosome biogenesis > large ribosomal subunit proteome > component uL4m (2):
aur62008935-ra, aur62001111-ra

Protein biosynthesis > organelle machinery > mitochondrial ribosome biogenesis > large ribosomal subunit proteome > component mL104 (6):
- aur62008461-ra
- aur62021634-ra
- aur62029951-ra
- aur62033752-ra
- aur62038114-ra
- aur62043076-ra

Protein biosynthesis > organelle machinery > mitochondrial ribosome biogenesis > large ribosomal subunit proteome > component mL105 (2):
aur62012893-ra aur62027117-ra

Protein biosynthesis > organelle machinery > mitochondrial ribosome biogenesis > large ribosomal subunit proteome > component mL106 (2):
aur62012884-ra aur62027108-ra

Protein biosynthesis > organelle machinery > mitochondrial ribosome biogenesis > large ribosomal subunit proteome > component uL5m (2):
- aur62042335-ra
- yp_009561103.1

Protein biosynthesis > organelle machinery > mitochondrial ribosome biogenesis > large ribosomal subunit proteome > component uL6m (3):
- aur62031034-ra
- aur62028534-ra
- aur62008275-ra

Protein biosynthesis > organelle machinery > mitochondrial ribosome biogenesis > large ribosomal subunit proteome > component bL9m (2):
aur62002807-ra, aur62014115-ra

Protein biosynthesis > organelle machinery > mitochondrial ribosome biogenesis > large ribosomal subunit proteome > component uL10m or uL10c (5):
- aur62003563-ra
- aur62017877-ra
- aur62027894-ra
- aur62036014-ra
- aur62043493-ra

Protein biosynthesis > organelle machinery > mitochondrial ribosome biogenesis > large ribosomal subunit proteome > component uL11m (2):
aur62002055-ra aur62003740-ra
